Organism: Oharaeibacter diazotrophicus. Proteins placed by automatic annotation (unreviewed entries).

Member: 3-deoxy-8-phosphooctulonate synthase (EC 2.5.1.55). Genes: kdsA (EDD54_4079, A0A4R6R768)
  D-arabinose 5-phosphate + phosphoenolpyruvate + H2O = 3-deoxy-alpha-D-manno-2-octulosonate-8-phosphate + phosphate [RHEA:14053]

Pathway: lipopolysaccharide biosynthesis (bacterial outer membrane biogenesis) in Oharaeibacter diazotrophicus.
